Glycine and Serine Metabolism in Parageobacillus caldoxylosilyticus NBRC 107762
Subsystem of EMBL GEMs Parageobacillus caldoxylosilyticus NBRC 107762, a genome-scale metabolic model of Parageobacillus caldoxylosilyticus NBRC 107762. It holds 9 reactions and 12 genes.
The model file names no subsystems; reactions are grouped by the subsystem or pathway that their identifiers have in BiGG, VMH, KEGG or MetaCyc, so a group may be only a fragment of its pathway.

- Nicotinamide adenine dinucleotide phosphate + D-Serine <=> 2-Aminomalonate semialdehyde + H+ + Nicotinamide adenine dinucleotide phosphate - reduced in the cytosol. D-serine dehydrogenase, encoded by WP_042410743.1 or BV455_RS05915.
- Nicotinamide adenine dinucleotide phosphate + L-Serine <=> 2-Aminomalonate semialdehyde + H+ + Nicotinamide adenine dinucleotide phosphate - reduced in the cytosol. L-serine dehydrogenase (EC 1.1.1.276), encoded by WP_017435261.1 or WP_042410743.1 or BV455_RS05915.
- 3-Phospho-D-glycerate + Nicotinamide adenine dinucleotide => 3-Phosphohydroxypyruvate + H+ + Nicotinamide adenine dinucleotide - reduced in the cytosol. Phosphoglycerate dehydrogenase (EC 1.1.1.95), encoded by WP_042410627.1 or serA.
- 3-Phosphohydroxypyruvate + L-Glutamate => 2-Oxoglutarate + O-Phospho-L-serine in the cytosol. Phosphoserine transaminase (EC 2.6.1.52), encoded by WP_042408592.1.
- H2O + O-Phospho-L-serine => Phosphate + L-Serine in the cytosol. Phosphoserine phosphatase (L-serine) (EC 3.1.3.3), no gene assigned.
- L-Serine + 5,6,7,8-Tetrahydrofolate <=> Glycine + H2O + 5,10-Methylenetetrahydrofolate in the cytosol. Glycine hydroxymethyltransferase, reversible (EC 2.1.2.1), encoded by WP_017436877.1.
- Acetyl-CoA + Glycine <=> L-2-Amino-3-oxobutanoate + Coenzyme A in the cytosol. Glycine C-acetyltransferase (EC 2.3.1.37), encoded by WP_042411422.1.
- L-Serine => Ammonium + Pyruvate in the cytosol. L-serine deaminase (EC 4.3.1.19), encoded by WP_042409501.1 or (sdaAB and WP_042407127.1).
- Nicotinamide adenine dinucleotide + L-Threonine => L-2-Amino-3-oxobutanoate + H+ + Nicotinamide adenine dinucleotide - reduced in the cytosol. L-threonine dehydrogenase (EC 1.1.1.103), encoded by WP_042411135.1.